Pathway: beta-Lactam resistance - Caproicibacterium amylolyticum
KEGG pathway caml01501
Organism: Caproicibacterium amylolyticum (Prokaryotes > Bacteria > Clostridia > Caproicibacterium)
Derived from the reference map by orthology, which does not show that the pathway is active here.
Class: Human Diseases > Drug resistance: antimicrobial

The beta-lactam antibiotics are the most widely used group of antibiotics, which exert their effect by interfering with the structural crosslinking of peptidoglycans in bacterial cell walls. Over the past decades, a rapid increase in the number of beta-lactam-resistant clinical isolates is observed. Bacterial resistance to beta-lactam antibiotics can be achieved by any of the following strategies: producing inactivating enzymes called beta-lactamases, altering the beta-lactam targets of penicillin-binding proteins (PBPs), reducing transport of beta-lactams into the periplasmic space via changes in porins, and using the mechanisms for exclusion of beta-lactams by way of efflux pumps. Resistance may result from intrinsic properties of organisms, through gene mutations, and through plasmid- and transposon-specified genes.

Interactions and regulation (reference wiring, genes placed by orthology):
- Key: -> activation, -| inhibition, => induced expression, =| repressed expression, --- binding, -+- dissociation, ..> indirect effect, -/- lost interaction, ... state change.
- H6X83_12910 [penP] -| beta-Lactam antibiotics
- beta-Lactam antibiotics -| H6X83_05480 [mrcA]; H6X83_00240 [mrdA]/H6X83_05755 [mrdA]
- beta-Lactam antibiotics -> H6X83_00630 [oppA] group (H6X83_00630 [oppA], H6X83_10675 [oppA], H6X83_12895 [oppA], H6X83_00900 [oppA], H6X83_10680 [oppB], H6X83_10685 [oppC], H6X83_10690 [oppD], H6X83_10695 [oppF]) (indirect effect)
- beta-Lactam antibiotics -> H6X83_02060 [blaR1]/H6X83_01105 [blaR1]
- H6X83_02060 [blaR1]/H6X83_01105 [blaR1] -| H6X83_01110 [blaI]/H6X83_02055 [blaI]
- H6X83_01110 [blaI]/H6X83_02055 [blaI] =| H6X83_12910 [penP]
- H6X83_00630 [oppA] group -> nagZ (indirect effect)
- nagZ -| H6X83_01110 [blaI]/H6X83_02055 [blaI] (indirect effect)

Genes:
- nagZ (H6X83_12655): beta-N-acetylhexosaminidase [K01207; EC 3.2.1.52]
- H6X83_00630: peptide ABC transporter substrate-binding protein [K15580]
- H6X83_10675: peptide ABC transporter substrate-binding protein [K15580]
- H6X83_12895: peptide ABC transporter substrate-binding protein [K15580]
- H6X83_00900: peptide ABC transporter substrate-binding protein [K15580]
- H6X83_10680: ABC transporter permease [K15581]
- H6X83_10685: ABC transporter permease [K15582]
- H6X83_10690: ABC transporter ATP-binding protein [K15583]
- H6X83_10695: ATP-binding cassette domain-containing protein [K10823]
- H6X83_02060: hypothetical protein [K02172]
- H6X83_01105: M56 family metallopeptidase [K02172]
- H6X83_01110: BlaI/MecI/CopY family transcriptional regulator [K02171]
- H6X83_02055: BlaI/MecI/CopY family transcriptional regulator [K02171]
- H6X83_12910: serine hydrolase [K17836; EC 3.5.2.6]
- H6X83_05480: transglycosylase domain-containing protein [K05366; EC 2.4.99.28, 3.4.16.4]
- H6X83_00240: penicillin-binding protein [K05515; EC 3.4.16.4]
- H6X83_05755: penicillin-binding protein 2 [K05515; EC 3.4.16.4]

Modules complete in this genome:
- beta-Lactam resistance, Bla system (M00627)
